Lipoate biosynthesis in Oleiphilus messinensis ME102

Genome GCF_002162375.1 (Gammaproteobacteria); 2 of 3 orthologous groups present.

- LipA, Lipoate synthase (COG0320; EC 2.8.1.8): OLMES_RS20375 (WP_087462957.1, 353 aa)
- LipB, Lipoate-protein ligase B (COG0321; EC 2.3.1.181): OLMES_RS20380 (WP_087462958.1, 220 aa)
Not found in this genome: LplA (COG0095)
